EMBL GEMs Geodermatophilus africanus DSM 45422: Exchange and demand reactions
Organism: Geodermatophilus africanus DSM 45422
139 reactions.

Boundary reactions, extracellular space, both ways: D-Glucose; H2O; 1,3-Propanediol; H+; 2 Hydroxymethyl phenol; 2-Phosphoglycolate; L-Leucine; 3 Hydroxyphenylacetic acid; 3-Oxoadipate; 4-Hydroxybenzaldehyde; Chloride; 5-Methylthio-D-ribose; Dextrin; L Arabinitol; 4-Aminobutanoate; Acetaldehyde; Choline; Phosphate; Acetyl-cystine-bimane; Ammonium; 2-Oxoglutarate; L-Malate; D-Alanyl-D-alanine; D-Alanine; L-Glutamine; L-Threonine; L-Arginine; AMP; Cys-Gly; Maltose; D Arabinose; Arbutin; L-Lysine; Ornithine; Potassium; L-Proline; Beta-Alanine; Cellobiose; Methanol; Alpha Methyl D glucoside; Beta Methylglucoside; Bimane; Benzyl alcohol; Benzoate; Calcium; Magnesium; Mn2+; Co2+; Zinc; Succinate; Formate; CMP; CO2; Cytosine; Cu2+; Cu+; O2; L-Glutamate; DAMP; Decanoate (n-C10:0); DCMP; Deoxycytidine; DGMP; Deoxyguanosine; Dihydroxyacetone; D-Lactate; DTMP; Octadecenoate (n-C18:1); Tetradecanoate (n-C14:0); Ethanolamine; Fe2+; Enterochelin; D-Fructose; Fumarate; Reduced glutathione; D-Gluconate; D Gluconate; D-Glucuronate; D-Glyceraldehyde; Glycine betaine; Glycolate; Glycerol; Guanine; Hydrogen sulfide; Protoheme; Hexanesulfonate; L-Histidine; 4-Hydroxyphenylacetate; Hydroquinone; Hypoxanthine; Taurine; L-Isoleucine; IMP; Myo-Inositol; Lactose; L-Lactate; Maltoheptaose; Two linked disacharide pentapeptide murein units (uncrosslinked, middle of chain); Two disacharide linked murein units, pentapeptide crosslinked tetrapeptide (A2pm->D-ala) (middle of chain); Two disacharide linked murein units, pentapeptide corsslinked tripeptide (A2pm->A2pm) (middle of chain); Three linked disacharide pentapeptide murein units (uncrosslinked, middle of chain); Three disacharide linked murein units (pentapeptide crosslinked tetrapeptide (A2pm->D-ala) tetrapeptide corsslinked tetrapeptide (A2pm->D-ala)) (middle of chain); Molybdate; Undecaprenyl-diphospho-N-acetylmuramoyl-(N-acetylglucosamine)-L-ala-D-glu-meso-2,6-diaminopimeloyl-D-ala-D-ala; Undecaprenyl diphosphate; Methanesulfonate; Nitrite; UMP; Nitrate; Uridine; Undecaprenyl diphosphate galactose-rhamnose-mannose-abequose-acetyl; Octanoate (n-C8:0); Phenylacetic acid; Phthiocerol dimycocerosate A (Mtb); (R)-Pantothenate; L-Prolinylglycine; Putrescine; Sulfate; L-Valine; Spermidine; Urea; D-Ribose; L-Rhamnose; Salmochelin-S4; Salicin; D-Sorbitol; Shikimate; Sulfur; Sucrose; Thiamin; Trehalose; Tetradecenoate (n-C14:1); Uracil; Xanthosine 5'-phosphate; Xanthosine; D-Xylose.

Boundary reactions, cytosol, leaves the system: 4-Hydroxy-benzyl alcohol; Bis-molybdopterin guanine dinucleotide; Siroheme.